Pathway: Toll-like receptor signaling pathway - Alosa sapidissima (American shad)
KEGG pathway asad04620
Organism: Alosa sapidissima (American shad) (Eukaryotes > Animals > Fishes > other Teleostei)
Projected from a reference pathway through KEGG orthologs, so not all of it need apply to this organism.
Class: Organismal Systems > Immune system

Specific families of pattern recognition receptors are responsible for detecting microbial pathogens and generating innate immune responses. Toll-like receptors (TLRs) are membrane-bound receptors identified as homologs of Toll in Drosophila. Mammalian TLRs are expressed on innate immune cells, such as macrophages and dendritic cells, and respond to the membrane components of Gram-positive or Gram-negative bacteria. Pathogen recognition by TLRs provokes rapid activation of innate immunity by inducing production of proinflammatory cytokines and upregulation of costimulatory molecules. TLR signaling pathways are separated into two groups: a MyD88-dependent pathway that leads to the production of proinflammatory cytokines with quick activation of NF-{kappa}B and MAPK, and a MyD88-independent pathway associated with the induction of IFN-beta and IFN-inducible genes, and maturation of dendritic cells with slow activation of NF-{kappa}B and MAPK.

[Interactions and regulation (reference wiring, genes placed by orthology)]
tlr1 binds tlr18.
tlr18 activates rac1a/121705277 [RAC1] and the complex of myd88 + tollip.
rac1a/121705277 [RAC1] activates pik3ca group (pik3ca, pik3cb, pik3cd, pik3r3b, pik3r1, pik3r2, zgc:158659, 121677505 [PIK3R1_2_3]).
pik3ca group indirectly activates akt2 group (akt2, akt3a, akt1, akt3b, 121711832 [AKT]).
akt2 group indirectly activates nfkb1.
nfkb1 induces expression of 121680232 [IL1B], il12b2 and cxcl19/cxcl8a/121706673 [IL8].
121697243 [TLR6] binds tlr18.
myd88 activates the complex of irak1 + irak4.
The complex of irak1 + irak4 activates traf6/121724583 [TRAF6].
traf6/121724583 [TRAF6] activates map3k7 and irf5.
map3k7 activates ikbkb, map2k6/121705384 [MAP2K6] and map2k4b/map2k4a by phosphorylation.
ikbkb phosphorylates nfkbiab/nfkbiaa.
nfkbiab/nfkbiaa inhibits nfkb1.
map2k4b/map2k4a phosphorylates mapk10 group (mapk10, mapk8a, mapk8b, mapk9, 121694094 [JNK]).
mapk10 group phosphorylates fosaa group (fosaa, fosab, jun, june, si:ch211-153j24.3, 121704186 [JUN]).
fosaa group induces expression of 121680232 [IL1B], il12b2 and cxcl19/cxcl8a/121706673 [IL8].
map2k6/121705384 [MAP2K6] phosphorylates mapk14b group (mapk14b, mapk13, mapk14a, mapk12a, 121697327 [P38], zgc:171775).
mapk14b group activates fosaa group.
irf5 induces expression of 121680232 [IL1B], il12b2, cxcl19/cxcl8a/121706673 [IL8] and 121704893 [IFNA].
myd88 activates traf6/121724583 [TRAF6].
tab1 binds tab2 and map3k7.
The complex of ikbkb + chuk + ikbkg activates nfkb1.
121683857 [TLR4] activates myd88.
The complex of traf6/121724583 [TRAF6] + ripk1l activates map3k7.
ripk1l inhibits traf6/121724583 [TRAF6].
map3k8 inhibits nfkb1.
map3k8 phosphorylates map2k1/map2k2b/map2k2a.
map2k1/map2k2b/map2k2a phosphorylates mapk3/mapk1.
mapk3/mapk1 activates fosaa group.
tlr9 activates myd88.
myd88 activates irak1.
tlr7/tlr8b/121702816 [TLR8] binds myd88.
traf3 activates tbk1.
tbk1 activates irf7 by phosphorylation.
irf7 induces expression of 121704893 [IFNA].
irak4 binds traf6/121724583 [TRAF6].
irak4 activates irak1 by phosphorylation.
irak1 activates irf7 by phosphorylation.
traf6/121724583 [TRAF6] activates irf7 by phosphorylation.
chuk phosphorylates irf7.
jak1/121678340 [JAK1] activates the complex of stat2 + stat1a/stat1b.
The complex of stat2 + stat1a/stat1b induces expression of 121715405 [CXCL11].
tyk2 activates the complex of stat2 + stat1a/stat1b.

[Genes]
pik3ca (121677402): (RefSeq) phosphatidylinositol 4,5-bisphosphate 3-kinase catalytic subunit alpha isoform [K00922; EC 2.7.1.153]
pik3cb (121684403): (RefSeq) phosphatidylinositol 4,5-bisphosphate 3-kinase catalytic subunit beta isoform isoform X1 [K00922; EC 2.7.1.153]
zgc:158659 (121689551): (RefSeq) phosphatidylinositol 4,5-bisphosphate 3-kinase catalytic subunit alpha isoform isoform X1 [K00922; EC 2.7.1.153]
pik3cd (121714096): (RefSeq) phosphatidylinositol 4,5-bisphosphate 3-kinase catalytic subunit delta isoform [K00922; EC 2.7.1.153]
121720383: cathepsin K-like [K01371; EC 3.4.22.38]
121720384: cathepsin K-like [K01371; EC 3.4.22.38]
121720390: cathepsin K-like [K01371; EC 3.4.22.38]
121720392: cathepsin K-like isoform X1 [K01371; EC 3.4.22.38]
nfkb1 (121693825): nuclear factor NF-kappa-B p105 subunit [K02580]
121677505: phosphoinositide-3-kinase regulatory subunit alpha/beta/delta [K02649]
pik3r3b (121677655): phosphoinositide-3-kinase regulatory subunit alpha/beta/delta [K02649]
pik3r1 (121679789): phosphoinositide-3-kinase regulatory subunit alpha/beta/delta [K02649]
pik3r2 (121715311): phosphoinositide-3-kinase regulatory subunit alpha/beta/delta [K02649]
ripk1l (121704855): (RefSeq) receptor-interacting serine\/threonine-protein kinase 1 [K02861; EC 2.7.11.1]
traf3 (121692695): TNF receptor-associated factor 3 [K03174]
traf6 (121681339): (RefSeq) TNF receptor-associated factor 6 [K03175; EC 2.3.2.27]
121724583: TNF receptor-associated factor 6-like [K03175; EC 2.3.2.27]
map2k1 (121724009): (RefSeq) dual specificity mitogen-activated protein kinase kinase 1 isoform X1 [K04368; EC 2.7.12.2]
map2k2b (121709321): (RefSeq) dual specificity mitogen-activated protein kinase kinase 2b [K04369; EC 2.7.12.2]
map2k2a (121724971): (RefSeq) dual specificity mitogen-activated protein kinase kinase 2a [K04369; EC 2.7.12.2]
mapk3 (121699557): (RefSeq) mitogen-activated protein kinase 3 [K04371; EC 2.7.11.24]
mapk1 (121715086): (RefSeq) mitogen-activated protein kinase 1 [K04371; EC 2.7.11.24]
fosaa (121692962): proto-oncogene protein c-fos [K04379]
fosab (121711737): proto-oncogene protein c-fos [K04379]
si:ch211-153j24.3 (121712323): proto-oncogene protein c-fos [K04379]
rac1a (121700353): Ras-related C3 botulinum toxin substrate 1 [K04392]
121705277: Ras-related C3 botulinum toxin substrate 1 [K04392]
121696912: caspase-8-like [K04398; EC 3.4.22.61]
casp20 (121696914): (RefSeq) caspase 20, apoptosis-related cysteine peptidase [K04398; EC 3.4.22.61]
casp10 (121704008): (RefSeq) caspase-8 isoform X1 [K04398; EC 3.4.22.61]
tab1 (121717972): TAK1-binding protein 1 [K04403]
tab2 (121712038): TAK1-binding protein 2 [K04404]
map3k8 (121688145): (RefSeq) mitogen-activated protein kinase kinase kinase 8 [K04415; EC 2.7.11.25]
map3k7 (121711500): (RefSeq) mitogen-activated protein kinase kinase kinase 7 isoform X1 [K04427; EC 2.7.11.25]
map2k4b (121700432): (RefSeq) dual specificity mitogen-activated protein kinase kinase 4b isoform X1 [K04430; EC 2.7.12.2]
map2k4a (121704730): (RefSeq) dual specificity mitogen-activated protein kinase kinase 4a isoform X1 [K04430; EC 2.7.12.2]
map2k6 (121699706): (RefSeq) dual specificity mitogen-activated protein kinase kinase 6 [K04433; EC 2.7.12.2]
121705384: dual specificity mitogen-activated protein kinase kinase 6-like [K04433; EC 2.7.12.2]
mapk10 (121680311): (RefSeq) mitogen-activated protein kinase 10 isoform X1 [K04440; EC 2.7.11.24]
mapk8a (121685064): (RefSeq) LOW QUALITY PROTEIN: mitogen-activated protein kinase 8 [K04440; EC 2.7.11.24]
121694094: mitogen-activated protein kinase 9-like isoform X1 [K04440; EC 2.7.11.24]
mapk8b (121705182): (RefSeq) mitogen-activated protein kinase 8 isoform X1 [K04440; EC 2.7.11.24]
mapk9 (121710097): (RefSeq) mitogen-activated protein kinase 9 isoform X1 [K04440; EC 2.7.11.24]
121697327: mitogen-activated protein kinase 11-like isoform X1 [K04441; EC 2.7.11.24]
mapk14b (121706510): (RefSeq) LOW QUALITY PROTEIN: mitogen-activated protein kinase 14B [K04441; EC 2.7.11.24]
mapk13 (121712871): (RefSeq) mitogen-activated protein kinase 13 isoform X1 [K04441; EC 2.7.11.24]
zgc:171775 (121713964): (RefSeq) STKc_p38 domain-containing protein [K04441; EC 2.7.11.24]
mapk14a (121714035): (RefSeq) mitogen-activated protein kinase 14A isoform X1 [K04441; EC 2.7.11.24]
mapk12a (121724418): (RefSeq) mitogen-activated protein kinase 12 isoform X1 [K04441; EC 2.7.11.24]
jun (121677694): transcription factor AP-1 [K04448]
june (121680164): transcription factor AP-1 [K04448]
121704186: transcription factor AP-1 [K04448]
akt2 (121683229): (RefSeq) RAC-beta serine\/threonine-protein kinase [K04456; EC 2.7.11.1]
akt3a (121685831): (RefSeq) RAC-gamma serine\/threonine-protein kinase isoform X1 [K04456; EC 2.7.11.1]
akt1 (121692565): (RefSeq) LOW QUALITY PROTEIN: RAC-alpha serine\/threonine-protein kinase [K04456; EC 2.7.11.1]
121711832: RAC-alpha serine\/threonine-protein kinase-like [K04456; EC 2.7.11.1]
akt3b (121718604): (RefSeq) RAC-gamma serine\/threonine-protein kinase isoform X1 [K04456; EC 2.7.11.1]
chuk (121685541): (RefSeq) inhibitor of nuclear factor kappa-B kinase subunit alpha [K04467; EC 2.7.11.10]
121680232: interleukin-1 beta-like [K04519]
myd88 (121687891): myeloid differentiation primary response protein MyD88 [K04729]
irak1 (121713325): (RefSeq) interleukin-1 receptor-associated kinase 1 isoform X1 [K04730; EC 2.7.11.1]
irak4 (121723585): (RefSeq) interleukin-1 receptor-associated kinase 4 isoform X1 [K04733; EC 2.7.11.1]
nfkbiab (121693004): NF-kappa-B inhibitor alpha [K04734]
nfkbiaa (121711053): NF-kappa-B inhibitor alpha [K04734]
tlr1 (121682305): toll-like receptor 1 [K05398]
tlr3 (121685271): toll-like receptor 3 [K05401]
tollip (121681335): toll-interacting protein [K05402]
tlr7 (121702210): toll-like receptor 7 [K05404]
tbk1 (121697367): (RefSeq) serine\/threonine-protein kinase TBK1 [K05410; EC 2.7.11.10]
121704893: interferon alpha [K05414]
il12b2 (121724630): interleukin 12B [K05425]
ikbkb (121714982): (RefSeq) LOW QUALITY PROTEIN: inhibitor of nuclear factor kappa-B kinase subunit beta [K07209; EC 2.7.11.10]
ikbkg (121713703): inhibitor of nuclear factor kappa-B kinase subunit gamma [K07210]
irf5 (121697713): interferon regulatory factor 5 [K09446]
irf7 (121723703): interferon regulatory factor 7 [K09447]
cxcl19 (121689497): interleukin 8 [K10030]
121706673: interleukin 8 [K10030]
cxcl8a (121706690): interleukin 8 [K10030]
tlr18 (121720401): toll-like receptor 18 [K10159]
121683857: toll-like receptor 4 isoform X1 [K10160]
tlr9 (121713401): toll-like receptor 9 [K10161]
121697243: toll-like receptor 6 [K10169]
tlr8b (121680130): toll-like receptor 8 [K10170]
121702816: toll-like receptor 8 [K10170]
jak1 (121678087): (RefSeq) tyrosine-protein kinase JAK1 isoform X1 [K11217; EC 2.7.10.2]
121678340: tyrosine-protein kinase JAK1-like [K11217; EC 2.7.10.2]
tyk2 (121705501): (RefSeq) non-receptor tyrosine-protein kinase TYK2 [K11219; EC 2.7.10.2]
stat1a (121698820): signal transducer and activator of transcription 1 [K11220]
stat1b (121700787): signal transducer and activator of transcription 1 [K11220]
stat2 (121706868): signal transducer and activator of transcription 2 [K11221]
121715405: C-X-C motif chemokine 11 [K12672]
